One subsystem of AGORA2 Blautia luti ERR1022337, a genome-scale metabolic model of Blautia luti ERR1022337, version 2.01: 13 reactions and 16 genes.

- S-Adenosyl-L-homocysteine + Water <-> Adenosine + L-homocysteine in the cytosol. Adenosylhomocysteinase (EC 3.3.1.1), encoded by ERR1022337.contigs.RAST.CDS.848.
- O-Acetyl-L-homoserine + Reduced thioredoxin + thiosulfate(2-) <-> Acetate + proton + L-homocysteine + Sulfite + Oxidized thioredoxin in the cytosol. O-Acetyl-L-homoserine acetate-lyase (EC 2.5.1.49), encoded by ERR1022337.contigs.RAST.CDS.1074 or ERR1022337.contigs.RAST.CDS.2650 or ERR1022337.contigs.RAST.CDS.521.
- O-Acetyl-L-serine + Reduced thioredoxin + thiosulfate(2-) <-> Acetate + L-cysteine + proton + Sulfite + Oxidized thioredoxin in the cytosol. cysteine synthase (Thiosulfate) (EC 2.5.1.47), encoded by ERR1022337.contigs.RAST.CDS.962.
- 5-Methyltetrahydrofolate + L-homocysteine <-> proton + L-methionine + 5,6,7,8-Tetrahydrofolate in the cytosol. 5-MethyltetrahydrofolateL-homocysteine S-methyltransferase (EC 2.1.1.13), encoded by ERR1022337.contigs.RAST.CDS.95 or ERR1022337.contigs.RAST.CDS.2272.
- ATP + Water + L-methionine -> S-Adenosyl-L-methionine + hydrogenphosphate + Diphosphate in the cytosol. Methionine Adenosyltransferase (EC 2.5.1.6), encoded by ERR1022337.contigs.RAST.CDS.1033.
- S-Adenosyl-L-homocysteine + Water <-> Adenine + S-Ribosyl-L-homocysteine in the cytosol. S-adenosylhomocysteine nucleosidase reversible (EC 3.2.2.9), encoded by (ERR1022337.contigs.RAST.CDS.766 or ERR1022337.contigs.RAST.CDS.3172) and (ERR1022337.contigs.RAST.CDS.3172 or ERR1022337.contigs.RAST.CDS.766).
- S-Ribosyl-L-homocysteine -> 4,5-dihydroxy-2,3-pentanedione + L-homocysteine in the cytosol. S-ribosylhomocysteine cleavage enzyme (EC 4.4.1.21), encoded by ERR1022337.contigs.RAST.CDS.1098.
- O-Acetyl-L-homoserine + Hydrogen sulfide -> Acetate + proton + L-homocysteine in the cytosol. O-acetylhomoserine (thiol)-lyase (EC 2.5.1.49), encoded by ERR1022337.contigs.RAST.CDS.1074 or ERR1022337.contigs.RAST.CDS.2650 or ERR1022337.contigs.RAST.CDS.521.
- L-homoserine + Succinyl-CoA -> Coenzyme A + O-Succinyl-L-homoserine in the cytosol. homoserine O-succinyltransferase (EC 2.3.1.46), encoded by ERR1022337.contigs.RAST.CDS.2256.
- Hydrogen sulfide + O-Succinyl-L-homoserine -> proton + L-homocysteine + Succinate in the cytosol. O-succinylhomoserine lyase (H2S), irreversible (EC 4.2.99.9), encoded by ERR1022337.contigs.RAST.CDS.521 or ERR1022337.contigs.RAST.CDS.2650 or ERR1022337.contigs.RAST.CDS.1074.
- Acetyl-CoA + L-serine -> O-Acetyl-L-serine + Coenzyme A in the cytosol. Serine acetyltransferase (EC 2.3.1.30), encoded by ERR1022337.contigs.RAST.CDS.1110 or ERR1022337.contigs.RAST.CDS.852.
- O-Acetyl-L-serine + Hydrogen sulfide -> Acetate + L-cysteine + proton in the cytosol. cysteine synthase (EC 2.5.1.47), encoded by ERR1022337.contigs.RAST.CDS.962.
- L-serine -> Ammonium + Pyruvate in the cytosol. L-Serine Ammonia-Lyase Ec:4.3.1.17, encoded by ERR1022337.contigs.RAST.CDS.1567 and ERR1022337.contigs.RAST.CDS.1566.

Genes: ERR1022337.contigs.RAST.CDS.848, ERR1022337.contigs.RAST.CDS.766, ERR1022337.contigs.RAST.CDS.3172, ERR1022337.contigs.RAST.CDS.1074, ERR1022337.contigs.RAST.CDS.2650, ERR1022337.contigs.RAST.CDS.521, ERR1022337.contigs.RAST.CDS.962, ERR1022337.contigs.RAST.CDS.2256, ERR1022337.contigs.RAST.CDS.1033, ERR1022337.contigs.RAST.CDS.95, ERR1022337.contigs.RAST.CDS.2272, ERR1022337.contigs.RAST.CDS.1098, ERR1022337.contigs.RAST.CDS.1110, ERR1022337.contigs.RAST.CDS.852, ERR1022337.contigs.RAST.CDS.1567, ERR1022337.contigs.RAST.CDS.1566

Subsystem: Methionine and cysteine metabolism